Organism: Hordeum vulgare. Proteins placed by automatic annotation (unreviewed entries).

Other members. Genes: CHI (A0A068F4L9)

Pathway: flavonoid biosynthesis (secondary metabolite biosynthesis) in Hordeum vulgare.
